D-alanine biosynthesis in Halioglobus maricola

Class: Amino-acid biosynthesis. Proteins placed by automatic annotation (unreviewed entries).

Sub-pathway: D-alanine from L-alanine
Step 1 of 1: alanine racemase (EC 5.1.1.1). Genes: alr (EY643_06095, A0A5P9NI89)
  L-alanine = D-alanine [RHEA:20249]
